Molybdopterin biosynthesis in Bradyrhizobium valentinum

Class: Cofactor biosynthesis. Proteins placed by automatic annotation (unreviewed entries).

Member: molybdopterin synthase (EC 2.8.1.12). Genes: CP49_26410 (A0A0R3LTG1)
  2 [molybdopterin-synthase sulfur-carrier protein]-C-terminal-Gly-aminoethanethioate + cyclic pyranopterin phosphate + H2O = molybdopterin + 2 [molybdopterin-synthase sulfur-carrier protein]-C-terminal Gly-Gly + 2 H(+) [RHEA:26333]
Member: molybdopterin molybdotransferase (EC 2.10.1.1). Genes: CP49_08800 (A0A0R3LXR6), CP49_08770 (A0A0R3M581), CP49_08795 (A0A0R3M600)
  adenylyl-molybdopterin + molybdate = Mo-molybdopterin + AMP + H(+) [RHEA:35047]
Member: GTP 3',8-cyclase (EC 4.1.99.22). Genes: moaA (CP49_09250, A0A0R3LNA3)
  GTP + AH2 + S-adenosyl-L-methionine = (8S)-3',8-cyclo-7,8-dihydroguanosine 5'-triphosphate + 5'-deoxyadenosine + L-methionine + A + H(+) [RHEA:49576]
Member: cyclic pyranopterin monophosphate synthase (EC 4.6.1.17). Genes: moaC (CP49_16825, A0A0R3M4P0)
  (8S)-3',8-cyclo-7,8-dihydroguanosine 5'-triphosphate = cyclic pyranopterin phosphate + diphosphate [RHEA:49580]
Other members. Genes: CP49_37215 (A0A0R3KYG1)
